A KEGG organism pathway
Organism: Pigmentiphaga sp. H8 (Prokaryotes > Bacteria > Betaproteobacteria > Pigmentiphaga)
Genes are placed on KEGG's reference pathway by orthology. The organism may not use every step.

[Reaction sequence 1 (genes listed for only part of it)]
Step 1: trans-Cinnamate => cis-3-(3-Carboxyethenyl)-3,5-cyclohexadiene-1,2-diol. trans-Cinnamate + Oxygen + NADH + H+ <=> cis-3-(3-Carboxyethenyl)-3,5-cyclohexadiene-1,2-diol + NAD+ (R06783, EC 1.14.12.19). Catalysed by 3-phenylpropionate/trans-cinnamate dioxygenase ferredoxin reductase component: EGT29_02770, EGT29_07260, EGT29_22650; 3-phenylpropionate/trans-cinnamate dioxygenase ferredoxin component: EGT29_02435, EGT29_02775, EGT29_26510.
Step 2: cis-3-(3-Carboxyethenyl)-3,5-cyclohexadiene-1,2-diol => trans-2,3-Dihydroxycinnamate. Reaction R06785. No gene is listed for this step.
Step 3: From the substrate of step 1: trans-Cinnamate => trans-3-Hydroxycinnamate. Reaction R06781. No gene is listed for this step.
Step 4: trans-3-Hydroxycinnamate => trans-2,3-Dihydroxycinnamate. trans-3-Hydroxycinnamate + Oxygen + NADH + H+ <=> trans-2,3-Dihydroxycinnamate + H2O + NAD+ (R06787, EC 1.14.13.127). Catalysed by 3-(3-hydroxy-phenyl)propionate hydroxylase: EGT29_00345, EGT29_03090, EGT29_05690, EGT29_06330, EGT29_09005, EGT29_11960, EGT29_23065, EGT29_23685, EGT29_23800, EGT29_23875, EGT29_24225.
Step 5: trans-2,3-Dihydroxycinnamate => 2-Hydroxy-6-ketononatrienedioate. trans-2,3-Dihydroxycinnamate + Oxygen <=> 2-Hydroxy-6-ketononatrienedioate (R06788, EC 1.13.11.16). Catalysed by 2,3-dihydroxyphenylpropionate 1,2-dioxygenase: EGT29_10730, EGT29_21780.
Step 6: 2-Hydroxy-6-ketononatrienedioate => 2-Hydroxy-2,4-pentadienoate. 2-Hydroxy-6-ketononatrienedioate + H2O <=> 2-Hydroxy-2,4-pentadienoate + Fumarate (R06789, EC 3.7.1.14). Catalysed by 2-hydroxy-6-oxonona-2,4-dienedioate hydrolase: EGT29_07515, EGT29_10735.
Step 7: 2-Hydroxy-2,4-pentadienoate => 4-Hydroxy-2-oxopentanoate. 2-Hydroxy-2,4-pentadienoate + H2O <=> 4-Hydroxy-2-oxopentanoate (R02601, EC 4.2.1.80). Catalysed by 2-keto-4-pentenoate hydratase: EGT29_19210.
Step 8: 4-Hydroxy-2-oxopentanoate => Acetaldehyde. Acetaldehyde + Pyruvate <=> 4-Hydroxy-2-oxopentanoate (R00750, EC 4.1.3.39). Catalysed by 4-hydroxy 2-oxovalerate aldolase: dmpG (EGT29_26650).
Step 9: Acetaldehyde <=> Acetyl-CoA. Acetaldehyde + CoA + NAD+ <=> Acetyl-CoA + NADH + H+ (R00228, EC 1.2.1.10). Catalysed by acetaldehyde dehydrogenase: EGT29_26655.

[Further reactions]
5-Carboxy-2-pentenoyl-CoA => (3S)-3-Hydroxyadipyl-CoA. 5-Carboxy-2-pentenoyl-CoA + H2O <=> (3S)-3-Hydroxyadipyl-CoA (R06942, EC 4.2.1.17). Catalysed by enoyl-CoA hydratase: EGT29_00410, EGT29_23505.
(3S)-3-Hydroxyadipyl-CoA => 3-Oxoadipyl-CoA. (3S)-3-Hydroxyadipyl-CoA + NAD+ <=> 3-Oxoadipyl-CoA + NADH + H+ (R06941, EC 1.1.1.157). Catalysed by 3-hydroxybutyryl-CoA dehydrogenase: EGT29_08280, EGT29_24285.
3-(2,3-Dihydroxyphenyl)propanoate => 2-Hydroxy-6-oxonona-2,4-diene-1,9-dioate. 3-(2,3-Dihydroxyphenyl)propanoate + Oxygen <=> 2-Hydroxy-6-oxonona-2,4-diene-1,9-dioate (R04376, EC 1.13.11.16). Catalysed by 2,3-dihydroxyphenylpropionate 1,2-dioxygenase: EGT29_10730, EGT29_21780.
2-Hydroxy-6-oxonona-2,4-diene-1,9-dioate => Succinate + 2-Hydroxy-2,4-pentadienoate. 2-Hydroxy-2,4-pentadienoate + Succinate <=> 2-Hydroxy-6-oxonona-2,4-diene-1,9-dioate + H2O (R02603, EC 3.7.1.14). Catalysed by 2-hydroxy-6-oxonona-2,4-dienedioate hydrolase: EGT29_07515, EGT29_10735.
3-(3-Hydroxyphenyl)propanoic acid => 3-(2,3-Dihydroxyphenyl)propanoate. 3-(3-Hydroxyphenyl)propanoic acid + Oxygen + NADH + H+ <=> 3-(2,3-Dihydroxyphenyl)propanoate + H2O + NAD+ (R06786, EC 1.14.13.127). Catalysed by 3-(3-hydroxy-phenyl)propionate hydroxylase: EGT29_00345, EGT29_03090, EGT29_05690, EGT29_06330, EGT29_09005, EGT29_11960, EGT29_23065, EGT29_23685, EGT29_23800, EGT29_23875, EGT29_24225.
Phenylpropanoate => cis-3-(Carboxy-ethyl)-3,5-cyclo-hexadiene-1,2-diol. Phenylpropanoate + Oxygen + NADH + H+ <=> cis-3-(Carboxy-ethyl)-3,5-cyclo-hexadiene-1,2-diol + NAD+ (R06782, EC 1.14.12.19). Catalysed by 3-phenylpropionate/trans-cinnamate dioxygenase ferredoxin reductase component: EGT29_02770, EGT29_07260, EGT29_22650; 3-phenylpropionate/trans-cinnamate dioxygenase ferredoxin component: EGT29_02435, EGT29_02775, EGT29_26510.
Phenylpyruvate <=> L-Phenylalanine. L-Phenylalanine + 2-Oxoglutarate <=> Phenylpyruvate + L-Glutamate (R00694, EC 2.6.1.57, 2.6.1.9). Catalysed by histidinol-phosphate aminotransferase: EGT29_19810; aromatic-amino-acid transaminase: EGT29_02395, EGT29_12670.
D-Phenylalanine => Phenylpyruvate. D-Phenylalanine + H2O + Quinone <=> Phenylpyruvate + Ammonia + Hydroquinone (R01374, EC 1.4.5.1). Catalysed by D-amino-acid dehydrogenase: EGT29_03175, EGT29_07265, EGT29_15480, EGT29_20090.
Phenylpyruvate => 2-Hydroxyphenylacetate. Phenylpyruvate + Oxygen <=> 2-Hydroxyphenylacetate + CO2 (R01372, EC 1.13.11.27). Catalysed by 4-hydroxyphenylpyruvate dioxygenase: hppD (EGT29_02570).
D-Phenylalanine <=> Phenylpyruvate. D-Phenylalanine + 2-Oxoglutarate <=> Phenylpyruvate + D-Glutamate (R01582, EC 2.6.1.21). Catalysed by D-alanine transaminase: EGT29_03760.
2-Phenylacetamide => Phenylacetic acid. 2-Phenylacetamide + H2O <=> Phenylacetic acid + Ammonia (R02540, EC 3.5.1.4). Catalysed by amidase: EGT29_27585.
Phenethylamine <=> Phenylacetaldehyde. Phenethylamine + Oxygen + H2O <=> Phenylacetaldehyde + Ammonia + Hydrogen peroxide (R02613, EC 1.4.3.4). Catalysed by monoamine oxidase: EGT29_03450.
L-Phenylalanine => L-Tyrosine. Tetrahydrobiopterin + L-Phenylalanine + Oxygen <=> Dihydrobiopterin + L-Tyrosine + H2O (R01795, EC 1.14.16.1). Catalysed by phenylalanine-4-hydroxylase: EGT29_04295.

Name of this pathway: Phenylalanine metabolism - Pigmentiphaga sp. H8
KEGG pathway pig00360
Class: Metabolism > Amino acid metabolism

[Modules complete in this genome]
Trans-cinnamate degradation, trans-cinnamate => acetyl-CoA (M00545)
